Organism: Faecalibacterium prausnitzii. Proteins placed by automatic annotation (unreviewed entries).

Sub-pathway: FAD from FMN
Step 1 of 1: FAD synthase (EC 2.7.7.2); riboflavin kinase (EC 2.7.1.26). Genes: ribF (FPPS064S07_02563, A0A564T9J7)
  FMN + ATP + H(+) = FAD + diphosphate [RHEA:17237]
  riboflavin + ATP = FMN + ADP + H(+) [RHEA:14357]

Pathway: FAD biosynthesis (cofactor biosynthesis) in Faecalibacterium prausnitzii.
